MapMan bin: RNA processing > pre-mRNA splicing > spliceosome-associated non-snRNP factor activities > splicing factor (SR30/34)
Species: Gossypium hirsutum
Database: MapMan bin assignment (PLAZA 5.0)
Identifier: 16.2.6.1
Parent bin: RNA processing > pre-mRNA splicing > spliceosome-associated non-snRNP factor activities

Genes assigned to this bin (13):
Gohir.D10G097700, Gohir.A01G177200, Gohir.A09G186500, Gohir.A11G016400, Gohir.D09G181400, Gohir.D11G016200, Gohir.D13G112500, Gohir.A11G114700, Gohir.A13G109900, Gohir.A13G174500, Gohir.D11G119800, Gohir.D13G180300, Gohir.D01G168200
